EMBL GEMs Legionella fallonii LLAP 10: Redox Metabolism
Organism: Legionella fallonii LLAP 10
3 reactions and 3 genes.
The model file names no subsystems; reactions are grouped by the subsystem or pathway that their identifiers have in BiGG, VMH, KEGG or MetaCyc, so a group may be only a fragment of its pathway.

1. Aldehyde dehydrogenase  formaldehyde  NAD (ALDD1), EC 1.2.1.46
   Formaldehyde + H2O + NAD+ => Formate + 2 H+ + NADH  (cytosol)
   Genes: WP_045094830.1 or WP_045096192.1 or WP_045097269.1

2. MYCTR
   NADP+ + 2 Mycothiol (reduced) <=> H+ + NADPH + Mycothiol (oxidized - dimer)  (cytosol)

3. MYCTR2
   Oxidized glutathione + 2 Mycothiol (reduced) <=> 2 Reduced glutathione + Mycothiol (oxidized - dimer)  (cytosol)

Genes: WP_045094830.1, WP_045096192.1, WP_045097269.1